L-arginine biosynthesis in Pleomorphomonas diazotrophica

Class: Amino-acid biosynthesis. Proteins placed by automatic annotation (unreviewed entries).

Sub-pathway: N(2)-acetyl-L-ornithine from L-glutamate
Step 1 of 4: amino-acid N-acetyltransferase (EC 2.3.1.1); glutamate N-acetyltransferase (EC 2.3.1.35). Genes: argJ (CXZ10_19645, A0A1I4RHY2)
  L-glutamate + acetyl-CoA = N-acetyl-L-glutamate + CoA + H(+) [RHEA:24292]
  N(2)-acetyl-L-ornithine + L-glutamate = N-acetyl-L-glutamate + L-ornithine [RHEA:15349]
Step 2 of 4: acetylglutamate kinase (EC 2.7.2.8). Genes: argB (CXZ10_08555, A0A1I4TCE9)
  N-acetyl-L-glutamate + ATP = N-acetyl-L-glutamyl 5-phosphate + ADP [RHEA:14629]
Step 3 of 4: N-acetyl-gamma-glutamyl-phosphate reductase (EC 1.2.1.38). Genes: argC (CXZ10_19505, A0A1I4RJA0)
  N-acetyl-L-glutamate 5-semialdehyde + phosphate + NADP(+) = N-acetyl-L-glutamyl 5-phosphate + NADPH + H(+) [RHEA:21588]
Step 4 of 4: acetylornithine transaminase (EC 2.6.1.11). Genes: argD (CXZ10_13875, A0A1I4SRI0)
  N(2)-acetyl-L-ornithine + 2-oxoglutarate = N-acetyl-L-glutamate 5-semialdehyde + L-glutamate [RHEA:18049]

Sub-pathway: carbamoyl phosphate from bicarbonate
Step 1 of 1: carbamoyl-phosphate synthase (glutamine-hydrolyzing) (EC 6.3.5.5). Genes: carA (CXZ10_10830, A0A1I4UI27)
  hydrogencarbonate + L-glutamine + 2 ATP + H2O = carbamoyl phosphate + L-glutamate + 2 ADP + phosphate + 2 H(+) [RHEA:18633]
  L-glutamine + H2O = L-glutamate + NH4(+) [RHEA:15889]
Step 1 of 1: carbamoyl-phosphate synthase (glutamine-hydrolyzing) (EC 6.3.5.5); carbamoyl-phosphate synthase (ammonia) (EC 6.3.4.16). Genes: carB (CXZ10_10910, A0A1I4UHB8)
  hydrogencarbonate + L-glutamine + 2 ATP + H2O = carbamoyl phosphate + L-glutamate + 2 ADP + phosphate + 2 H(+) [RHEA:18633]
  hydrogencarbonate + NH4(+) + 2 ATP = carbamoyl phosphate + 2 ADP + phosphate + 2 H(+) [RHEA:18029]

Sub-pathway: L-arginine from L-ornithine and carbamoyl phosphate
Step 2 of 3: argininosuccinate synthase (EC 6.3.4.5). Genes: argG (CXZ10_19550, A0A1I4RIS3)
  L-citrulline + L-aspartate + ATP = 2-(N(omega)-L-arginino)succinate + AMP + diphosphate + H(+) [RHEA:10932]
Step 3 of 3: argininosuccinate lyase (EC 4.3.2.1). Genes: argH (CXZ10_16450, A0A1I4RUX2)
  2-(N(omega)-L-arginino)succinate = fumarate + L-arginine [RHEA:24020]
